Pathway: Chloroalkane and chloroalkene degradation - Galbibacter sp. BG1
KEGG pathway gaa00625
Organism: Galbibacter sp. BG1 (Prokaryotes > Bacteria > Bacteroidota > Galbibacter)
Genes are placed on KEGG's reference pathway by orthology. The organism may not use every step.
Only part of this genome's gene assignments is listed here.
Class: Metabolism > Xenobiotics biodegradation and metabolism

[Reactions]
Chloroacetaldehyde => Chloroacetic acid. Chloroacetaldehyde + NAD+ + H2O <=> Chloroacetic acid + NADH + H+ (R05286, EC 1.2.1.3). Catalysed by aldehyde dehydrogenase (NAD+): HX109_03720, HX109_12425.
Chloroacetic acid => Glycolate. Chloroacetic acid + H2O <=> Glycolate + Hydrochloric acid (R05287, EC 3.8.1.2). Catalysed by 2-haloacid dehalogenase: HX109_01795.
trans-3-Chloroallyl aldehyde => trans-3-Chloroacrylic acid. trans-3-Chloroallyl aldehyde + H2O <=> trans-3-Chloroacrylic acid + 2 H+ (R05237, EC 1.2.1.3). Catalysed by aldehyde dehydrogenase (NAD+): HX109_03720, HX109_12425.
cis-3-Chloroallyl aldehyde => cis-3-Chloroacrylic acid. cis-3-Chloroallyl aldehyde + H2O <=> cis-3-Chloroacrylic acid + 2 H+ (R05238, EC 1.2.1.3). Catalysed by aldehyde dehydrogenase (NAD+): HX109_03720, HX109_12425.
